Organism: Paraburkholderia solisilvae. Proteins placed by automatic annotation (unreviewed entries).

Member: thymidylate synthase (EC 2.1.1.45). Genes: thyA (LMG29739_04270, A0A6J5EFH7)
  dUMP + (6R)-5,10-methylene-5,6,7,8-tetrahydrofolate = 7,8-dihydrofolate + dTMP [RHEA:12104]

Pathway: dTTP biosynthesis (pyrimidine metabolism) in Paraburkholderia solisilvae.
